NAE1
Organism: Homo sapiens
Evidence: text mining, prediction, high-throughput screens or automatic expansion of pathway diagrams; not curated as such by hand
Identifier: Q13564
Protein name: NEDD8-activating enzyme E1 regulatory subunit

Text-mined or predicted regulation:
Transcription factors without a cited paper, each regulates transcription of NAE1: CEBPA, E2F4, ETS1, HNF4A, STAT1 [PAZAR, DoRothEA confidence D]; CTCF [ENCODE-proximal, HOCOMOCO, JASPAR, PAZAR, DoRothEA confidence C]; CTCFL [ENCODE-proximal]; ETS2, MYB [RegNetwork, TRED, DoRothEA confidence D]; MBD1, STAT5B, TFDP1 [ReMap, DoRothEA confidence D]